Polypeptide chain elongation in Sphingomonas jeddahensis

Class: Protein biosynthesis. Proteins placed by automatic annotation (unreviewed entries).

Other members. Genes: efp (SPHI_23680, A0A1V2ETH6)
